Organism: Paenibacillus albicereus. Proteins placed by automatic annotation (unreviewed entries).

Sub-pathway: UDP from UMP (UMPK route)
Step 1 of 1: UMP kinase (EC 2.7.4.22). Genes: pyrH (HGI30_12255, A0A6H2GXX0)
  UMP + ATP = UDP + ADP [RHEA:24400]

Sub-pathway: CTP from UDP
Step 2 of 2: CTP synthase (glutamine hydrolyzing) (EC 6.3.4.2). Genes: HGI30_11280 (A0A6H2GXF3)
  UTP + L-glutamine + ATP + H2O = CTP + L-glutamate + ADP + phosphate + 2 H(+) [RHEA:26426]
Step 2 of 2: CTP synthase (glutamine hydrolyzing) (EC 6.3.4.2). Genes: pyrG (HGI30_01220, A0A6H2GSG1)
  UTP + L-glutamine + ATP + H2O = CTP + L-glutamate + ADP + phosphate + 2 H(+) [RHEA:26426]
  UTP + NH4(+) + ATP = CTP + ADP + phosphate + 2 H(+) [RHEA:16597]
  L-glutamine + H2O = L-glutamate + NH4(+) [RHEA:15889]

Pathway: CTP biosynthesis via de novo pathway (pyrimidine metabolism) in Paenibacillus albicereus.
